Arginine and proline metabolism in Streptomyces caatingaensis CMAA 1322
Subsystem of EMBL GEMs Streptomyces caatingaensis CMAA 1322, a genome-scale metabolic model of Streptomyces caatingaensis CMAA 1322. It holds 34 reactions and 36 genes.
The model file names no subsystems; reactions are grouped by the subsystem or pathway that their identifiers have in BiGG, VMH, KEGG or MetaCyc, so a group may be only a fragment of its pathway.

reaction | equation | compartment | EC | gene rule | PMID
ACODA: Acetylornithine deacetylase | N2-Acetyl-L-ornithine + H2O => Acetate + Ornithine | cytosol | 3.5.1.16 | WP_049716111.1 | -
OCBT: Ornithine carbamoyltransferase | Carbamoyl phosphate + Ornithine <=> L-Citrulline + H+ + Phosphate | cytosol | 2.1.3.3 | WP_049714010.1 | -
ARGSS: Argininosuccinate synthase | L-Aspartate + ATP + L-Citrulline => AMP + N(omega)-(L-Arginino)succinate + H+ + Diphosphate | cytosol | 6.3.4.5 | WP_049718345.1 | -
ARGSL: Argininosuccinate lyase | N(omega)-(L-Arginino)succinate <=> L-Arginine + Fumarate | cytosol | 4.3.2.1 | WP_049718346.1 | -
ARGDC: Arginine decarboxylase | L-Arginine + H+ => Agmatine + CO2 | cytosol | 4.1.1.19 | WP_049714806.1 | -
ORNDC: Ornithine Decarboxylase | H+ + Ornithine => CO2 + Putrescine | cytosol | 4.1.1.17 | WP_049714806.1 | -
PTRCTA: Putrescine Transaminase | 2-Oxoglutarate + Putrescine => 4-Aminobutanal + L-Glutamate | cytosol | 2.6.1.82 | WP_049717817.1 | -
ABUTD: Aminobutyraldehyde dehydrogenase | 4-Aminobutanal + H2O + NAD+ => 4-Aminobutanoate + 2 H+ + NADH | cytosol | 1.2.1.3 | WP_049716345.1 or WP_049716643.1 or WP_049717495.1 | -
ABTA: 4-aminobutyrate transaminase | 4-Aminobutanoate + 2-Oxoglutarate => L-Glutamate + Succinic semialdehyde | cytosol | 2.6.1.19 | WP_049717422.1 or WP_049719202.1 | -
ACGS: N-acetylglutamate synthase | Acetyl-CoA + L-Glutamate => N-Acetyl-L-glutamate + CoA + H+ | cytosol | 2.3.1.1 | WP_049718318.1 or WP_078871203.1 | -
ACGK: Acetylglutamate kinase | N-Acetyl-L-glutamate + ATP => N-Acetyl-L-glutamyl 5-phosphate + ADP | cytosol | 2.7.2.8 | WP_078871410.1 | -
AGPR: N-acetyl-g-glutamyl-phosphate reductase | N-Acetyl-L-glutamate 5-semialdehyde + NADP+ + Phosphate <=> N-Acetyl-L-glutamyl 5-phosphate + H+ + NADPH | cytosol | 1.2.1.38 | WP_049717667.1 | -
ACOTA: Acetylornithine transaminase | N2-Acetyl-L-ornithine + 2-Oxoglutarate <=> N-Acetyl-L-glutamate 5-semialdehyde + L-Glutamate | cytosol | 2.6.1.11 | WP_049714398.1 or WP_049718320.1 or WP_049719422.1 | -
NACODA: N-acetylornithine deacetylase | N-Acetyl-L-glutamate 5-semialdehyde + H2O => Acetate + L-Glutamate 5-semialdehyde | cytosol | - | WP_049716111.1 | -
G5SADs: L-glutamate 5-semialdehyde dehydratase (spontaneous) | L-Glutamate 5-semialdehyde => 1-Pyrroline-5-carboxylate + H+ + H2O | cytosol | - | none (spontaneous) | -
P5CD: 1-pyrroline-5-carboxylate dehydrogenase | 1-Pyrroline-5-carboxylate + 2 H2O + NAD+ => L-Glutamate + H+ + NADH | cytosol | 1.5.1.12 | WP_049717330.1 or WP_049719108.1 | -
GLU5K: Glutamate 5-kinase | ATP + L-Glutamate => ADP + L-Glutamate 5-phosphate | cytosol | 2.7.2.11 | WP_049715898.1 | -
G5SD: Glutamate-5-semialdehyde dehydrogenase | L-Glutamate 5-phosphate + H+ + NADPH => L-Glutamate 5-semialdehyde + NADP+ + Phosphate | cytosol | 1.2.1.41 | WP_049715897.1 | -
G5SD2: Glutamate 5 semialdehyde dehydrogenase | L-Glutamate 5-phosphate + H+ + NADH => L-Glutamate 5-semialdehyde + NAD+ + Phosphate | cytosol | 1.2.1.41 | WP_049715897.1 | -
UNK3: 2-keto-4-methylthiobutyrate transamination | L-Glutamate + 2-keto-4-methylthiobutyrate => 2-Oxoglutarate + L-Methionine | cytosol | 2.6.1.5, 2.6.1.57 | WP_049717290.1 | -
ORNTA: Ornithine transaminase | 2-Oxoglutarate + Ornithine => L-Glutamate + L-Glutamate 5-semialdehyde | cytosol | 2.6.1.13 | WP_049716597.1 or WP_049717817.1 or WP_049719422.1 | -
P5CR: Pyrroline-5-carboxylate reductase | 1-Pyrroline-5-carboxylate + 2 H+ + NADPH => NADP+ + L-Proline | cytosol | 1.5.1.2 | WP_049715981.1 | -
PROD2: Proline dehydrogenase | FAD + L-Proline => 1-Pyrroline-5-carboxylate + FADH2 + H+ | cytosol | 1.5.99.8 | WP_049717329.1 or WP_049719108.1 | -
P5CRx: Pyrroline-5-carboxylate reductase(nadh) | 1-Pyrroline-5-carboxylate + 2 H+ + NADH => NAD+ + L-Proline | cytosol | 1.5.99.8 | WP_049715981.1 | -
SSALx: Succinate-semialdehyde dehydrogenase (NAD) | H2O + NAD+ + Succinic semialdehyde => 2 H+ + NADH + Succinate | cytosol | 1.2.1.24 | WP_049714131.1 or WP_049717424.1 or WP_078871038.1 or (WP_049716129.1 and WP_049716563.1) | -
SSALy: Succinate-semialdehyde dehydrogenase (NADP) | H2O + NADP+ + Succinic semialdehyde => 2 H+ + NADPH + Succinate | cytosol | 1.2.1.79 | WP_049716129.1 or WP_049716563.1 or WP_049717424.1 or WP_078871038.1 or (WP_049716129.1 and WP_049716563.1) | -
SPMS: Spermidine synthase | S-Adenosylmethioninamine + Putrescine => 5-Methylthioadenosine + H+ + Spermidine | cytosol | 2.5.1.16 | WP_049719188.1 | -
MTAN: Methylthioadenosine nucleosidase | 5-Methylthioadenosine + H2O => 5-Methylthio-D-ribose + Adenine | cytosol | 3.2.2.9 | WP_049719570.1 | -
MTAP: 5  methylthioadenosine phosphorylase | 5-Methylthioadenosine + Phosphate => Adenine + 5-Methylthio-5-deoxy-D-ribose 1-phosphate | cytosol | 2.4.2.28 | WP_049718810.1 | -
MTRI: 5-methylthioribose-1-phosphate isomerase | 5-Methylthio-5-deoxy-D-ribose 1-phosphate <=> 5-Methylthio-5-deoxy-D-ribulose 1-phosphate | cytosol | 5.3.1.23 | WP_049719242.1 | -
MDRPD: 5-Methylthio-5-deoxy-D-ribulose 1-phosphate dehydratase | 5-Methylthio-5-deoxy-D-ribulose 1-phosphate => H2O + 2,3-diketo-5-methylthio-1-phosphopentane | cytosol | 4.2.1.109 | - | -
DKMPPD: 2,3-diketo-5-methylthio-1-phosphopentane degradation reaction | H2O + O2 + 2,3-diketo-5-methylthio-1-phosphopentane => Formate + 2 H+ + Phosphate + 2-keto-4-methylthiobutyrate | cytosol | - | - | -
ADMDC: Adenosylmethionine decarboxylase | S-Adenosyl-L-methionine + H+ => S-Adenosylmethioninamine + CO2 | cytosol | 4.1.1.50 | - | -
CBPS: Carbamoyl-phosphate synthase (glutamine-hydrolysing) | 2 ATP + L-Glutamine + H2O + Bicarbonate => 2 ADP + Carbamoyl phosphate + L-Glutamate + 2 H+ + Phosphate | cytosol | 6.3.5.5 | WP_049718415.1 | -